Spermidine biosynthesis in Desulfoglaeba alkanexedens ALDC

Class: Amine and polyamine biosynthesis. Proteins placed by automatic annotation (unreviewed entries).

Sub-pathway: spermidine from putrescine
Step 1 of 1: spermidine synthase (EC 2.5.1.16); thermospermine synthase (EC 2.5.1.79). Genes: speE (FDQ92_08105, A0A4P8L2S5), speE (FDQ92_13705, A0A4P8L5V5)
  S-adenosyl 3-(methylsulfanyl)propylamine + putrescine = S-methyl-5'-thioadenosine + spermidine + H(+) [RHEA:12721]
  S-adenosyl 3-(methylsulfanyl)propylamine + spermidine = thermospermine + S-methyl-5'-thioadenosine + H(+) [RHEA:30515]
